UDP-N-acetyl-alpha-D-glucosamine biosynthesis in Halogeometricum limi

Class: Nucleotide-sugar biosynthesis. Proteins placed by automatic annotation (unreviewed entries).

Sub-pathway: UDP-N-acetyl-alpha-D-glucosamine from N-acetyl-alpha-D-glucosamine 1-phosphate
Step 1 of 1: UDP-N-acetylglucosamine diphosphorylase (EC 2.7.7.23); glucosamine-1-phosphate N-acetyltransferase (EC 2.3.1.157). Genes: SAMN04488124_0798 (A0A1I6G390)
  N-acetyl-alpha-D-glucosamine 1-phosphate + UTP + H(+) = UDP-N-acetyl-alpha-D-glucosamine + diphosphate [RHEA:13509]
  alpha-D-glucosamine 1-phosphate + acetyl-CoA = N-acetyl-alpha-D-glucosamine 1-phosphate + CoA + H(+) [RHEA:13725]
